One subsystem of AGORA2 Bacteroides sartorii JCM 17136, a genome-scale metabolic model of Bacteroides sartorii JCM 17136, version 2.01: 20 reactions and 22 genes.

1. Deoxyribokinase, EC 2.7.1.15
   ATP + 2-deoxy-D-ribose -> 2-deoxy-D-ribose 5-phosphate(2-) + ADP + proton  (cytosol)
   Genes: Bacteroides_sartorii_JCM_17136__.RAST.CDS.4130
   Rhea 30874; KEGG R02750; MetaNetX MNXR97781

2. 2-Deoxy-D-ribose-5-phosphate acetaldehyde-lyase, EC 4.1.2.4
   2-deoxy-D-ribose 5-phosphate(2-) <-> Acetaldehyde + Glyceraldehyde 3-phosphate  (cytosol)
   Genes: Bacteroides_sartorii_JCM_17136__.RAST.CDS.1827 or Bacteroides_sartorii_JCM_17136__.RAST.CDS.2622
   MetaNetX MNXR50871

3. 2-dehydro-3-deoxy-D-gluconate-6-phosphate, EC 4.1.2.14
   2-Dehydro-3-deoxy-D-gluconate 6-phosphate <-> Glyceraldehyde 3-phosphate + Pyruvate  (cytosol)
   Genes: Bacteroides_sartorii_JCM_17136__.RAST.CDS.4708 and Bacteroides_sartorii_JCM_17136__.RAST.CDS.4708
   MetaNetX MNXR55318

4. Transaldolase, EC 2.2.1.2
   Glyceraldehyde 3-phosphate + Sedoheptulose 7-phosphate <-> D-Erythrose 4-phosphate + D-Fructose 6-phosphate  (cytosol)
   Genes: Bacteroides_sartorii_JCM_17136__.RAST.CDS.3431
   KEGG R01827; MetaNetX MNXR104715

5. Sedoheptulose 1,7-bisphosphate D-glyceraldehyde-3-phosphate-lyase, EC 4.1.2.13
   Sedoheptulose 1,7-bisphosphate <-> Dihydroxyacetone phosphate + D-Erythrose 4-phosphate  (cytosol)
   Genes: Bacteroides_sartorii_JCM_17136__.RAST.CDS.1990 or Bacteroides_sartorii_JCM_17136__.RAST.CDS.3932
   MetaNetX MNXR2186

6. Transketolase, EC 2.2.1.1
   D-Erythrose 4-phosphate + D-xylulose 5-phosphate(2-) <-> D-Fructose 6-phosphate + Glyceraldehyde 3-phosphate  (cytosol)
   Genes: Bacteroides_sartorii_JCM_17136__.RAST.CDS.1596 or Bacteroides_sartorii_JCM_17136__.RAST.CDS.3164 or Bacteroides_sartorii_JCM_17136__.RAST.CDS.3165
   KEGG R01830; MetaNetX MNXR104869

7. Transketolase, EC 2.2.1.1
   alpha-D-Ribose 5-phosphate + D-xylulose 5-phosphate(2-) <-> Glyceraldehyde 3-phosphate + Sedoheptulose 7-phosphate  (cytosol)
   Genes: Bacteroides_sartorii_JCM_17136__.RAST.CDS.1596 or Bacteroides_sartorii_JCM_17136__.RAST.CDS.3164 or Bacteroides_sartorii_JCM_17136__.RAST.CDS.3165
   MetaNetX MNXR104868

8. ATPSedoheptulose 7-phosphate 1-phosphotransferase, EC 2.7.1.11
   ATP + Sedoheptulose 7-phosphate -> ADP + proton + Sedoheptulose 1,7-bisphosphate  (cytosol)
   Genes: Bacteroides_sartorii_JCM_17136__.RAST.CDS.2716 or Bacteroides_sartorii_JCM_17136__.RAST.CDS.4405
   MetaNetX MNXR4174

9. beta-D-Glucose-6-phosphateNADP+ 1-oxoreductase, EC 1.1.1.49
   beta-D-glucose 6-phosphate + Nicotinamide adenine dinucleotide phosphate <-> 6-phospho-D-glucono-1,5-lactone + proton + Nicotinamide adenine dinucleotide phosphate - reduced  (cytosol)
   Genes: Bacteroides_sartorii_JCM_17136__.RAST.CDS.5409
   MetaNetX MNXR2456

10. 6-Phosphogluconolactonase, EC 3.1.1.31
   6-phospho-D-glucono-1,5-lactone + Water -> 6-Phospho-D-gluconate + proton  (cytosol)
   Genes: Bacteroides_sartorii_JCM_17136__.RAST.CDS.5410
   Rhea 12559; KEGG R02035; MetaNetX MNXR102539

11. Phosphogluconate Dehydrogenase, EC 1.1.1.351, 1.1.1.44
   6-Phospho-D-gluconate + Nicotinamide adenine dinucleotide phosphate -> Carbon dioxide + Nicotinamide adenine dinucleotide phosphate - reduced + D-ribulose 5-phosphate(2-)  (cytosol)
   Genes: Bacteroides_sartorii_JCM_17136__.RAST.CDS.5408
   Rhea 10119; KEGG R01528; MetaNetX MNXR100389

12. Ribulose 5-Phosphate 3-Epimerase, EC 5.1.3.1
   D-ribulose 5-phosphate(2-) <-> D-xylulose 5-phosphate(2-)  (cytosol)
   Genes: Bacteroides_sartorii_JCM_17136__.RAST.CDS.4505
   KEGG R01529; MetaNetX MNXR104083

13. Ribose-5-Phosphate Isomerase, EC 5.3.1.6
   alpha-D-Ribose 5-phosphate <-> D-ribulose 5-phosphate(2-)  (cytosol)
   Genes: Bacteroides_sartorii_JCM_17136__.RAST.CDS.1595 or Bacteroides_sartorii_JCM_17136__.RAST.CDS.1594
   MetaNetX MNXR104084

14. phosphogluconate dehydrogenase, NAD-dependent
   6-Phospho-D-gluconate + Nicotinamide adenine dinucleotide -> Carbon dioxide + Nicotinamide adenine dinucleotide - reduced + D-ribulose 5-phosphate(2-)  (cytosol)
   Genes: Bacteroides_sartorii_JCM_17136__.RAST.CDS.5408
   MetaNetX MNXR22552

15. glucose 6-phosphate dehydrogenase
   D-Glucose 6-phosphate + Nicotinamide adenine dinucleotide phosphate -> 6-phospho-D-glucono-1,5-lactone + proton + Nicotinamide adenine dinucleotide phosphate - reduced  (cytosol)
   Genes: Bacteroides_sartorii_JCM_17136__.RAST.CDS.5409

16. Ribokinase, EC 2.7.1.15
   ATP + D-ribose -> ADP + proton + alpha-D-Ribose 5-phosphate  (cytosol)
   Genes: Bacteroides_sartorii_JCM_17136__.RAST.CDS.4130
   MetaNetX MNXR103431

17. Phosphoribosylpyrophosphate Synthetase, EC 2.7.6.1
   ATP + alpha-D-Ribose 5-phosphate <-> AMP + proton + 5-Phospho-alpha-D-ribose 1-diphosphate  (cytosol)
   Genes: Bacteroides_sartorii_JCM_17136__.RAST.CDS.1418
   MetaNetX MNXR103215

18. D-Ribulokinase, EC 2.7.1.47
   ATP + D-ribulose -> ADP + proton + D-ribulose 5-phosphate(2-)  (cytosol)
   Genes: Bacteroides_sartorii_JCM_17136__.RAST.CDS.1598 or Bacteroides_sartorii_JCM_17136__.RAST.CDS.1597

19. L-ribulokinase (L-ribulose), EC 2.7.1.16
   ATP + L-Ribulose -> ADP + proton + L-Ribulose 5-phosphate  (cytosol)
   Genes: Bacteroides_sartorii_JCM_17136__.RAST.CDS.1597 or Bacteroides_sartorii_JCM_17136__.RAST.CDS.1598
   MetaNetX MNXR5448

20. Xylulokinase, EC 2.7.1.17
   ATP + D-xylulose -> ADP + proton + D-xylulose 5-phosphate(2-)  (cytosol)
   Genes: Bacteroides_sartorii_JCM_17136__.RAST.CDS.2426
   KEGG R01639; MetaNetX MNXR105255

Subsystem: Pentose phosphate pathway